Valine, leucine, and isoleucine metabolism in Pirellula staleyi DSM 6068
Subsystem of AGORA2 Pirellula staleyi DSM 6068, a genome-scale metabolic model of Pirellula staleyi DSM 6068, version 2.01. It holds 25 reactions and 18 genes.
Reactions are grouped by the subsystem they have in other AGORA2 strains.

1. (R)-2,3-Dihydroxy-3-methylpentanoate:NADP+ oxidoreductase (23DHMPO), EC 1.1.1.86
   (R)-2,3-Dihydroxy-3-methylpentanoate + Nicotinamide adenine dinucleotide phosphate ⇌ (R)-3-Hydroxy-3-methyl-2-oxopentanoate + proton + Nicotinamide adenine dinucleotide phosphate - reduced  (cytoplasm)
   Genes: PSTA_RS23100

2. (S)-2-Aceto-2-hydroxybutanoate isomerase (2AHBUTI), EC 1.1.1.86, 5.4.99.3
   (S)-2-Aceto-2-hydroxybutanoate ⇌ (R)-3-Hydroxy-3-methyl-2-oxopentanoate  (cytoplasm)
   Genes: PSTA_RS23100

3. acyl-CoA dehydrogenase (Isobutiryl-CoA) (ACOADH2), EC 1.3.8.1
   2 isobutyryl-CoA(4-) + O2 → 2 2-Methylprop-2-enoyl-CoA + 2 Water  (cytoplasm)
   Genes: PSTA_RS04910 or PSTA_RS17985

4. dihydroxy-acid dehydratase (2,3-dihydroxy-3-methylbutanoate) (DHAD1), EC 4.2.1.9
   (R)-2,3-Dihydroxy-3-methylbutanoate → 3-methyl-2-oxobutanoate + Water  (cytoplasm)
   Genes: PSTA_RS16210 or PSTA_RS12235

5. 3-methyl-2-oxobutanoate synthase (3MOBS), EC 2.3.3.13, 4.1.3.12
   3-Carboxy-3-hydroxy-4-methylpentanoate + Coenzyme A + proton ⇌ 3-methyl-2-oxobutanoate + Acetyl-CoA + Water  (cytoplasm)
   Genes: PSTA_RS21545

6. Valine Transaminase (VALTA), EC 2.6.1.42, 2.6.1.6
   2-Oxoglutarate + L-valine ⇌ 3-methyl-2-oxobutanoate + L-glutamate  (cytoplasm)
   Genes: PSTA_RS03145

7. Isoleucine Transaminase (ILETA), EC 2.6.1.42
   2-Oxoglutarate + L-isoleucine ⇌ 3-methyl-2-oxopentanoate + L-glutamate  (cytoplasm)
   Genes: PSTA_RS03145

8. 2-oxoisovalerate dehydrogenase (acylating; 3-methyl-2-oxopentanoate) (OIVD3), EC 1.2.1.25
   3-methyl-2-oxopentanoate + Coenzyme A + Nicotinamide adenine dinucleotide → 2-methylbutanoyl-CoA(4-) + Carbon dioxide + Nicotinamide adenine dinucleotide - reduced  (cytoplasm)

9. (S)-2-methylbutanoyl-CoA:oxygen 2,3-oxidoreductase (ACOAD20), EC 1.3.8.1
   2 2-methylbutanoyl-CoA(4-) + O2 → 2 2-methylcrotonoyl-CoA(4-) + 2 Water  (cytoplasm)
   Genes: PSTA_RS17985 or PSTA_RS04910

10. Leucine Transaminase (LEUTA), EC 2.6.1.42, 2.6.1.6, 2.6.1.67
   2-Oxoglutarate + L-leucine ⇌ 4-methyl-2-oxopentanoate + L-glutamate  (cytoplasm)
   Genes: PSTA_RS03145

11. 2-oxoisovalerate dehydrogenase (acylating; 4-methyl-2-oxopentaoate) (OIVD1r), EC 1.2.1.25
   4-methyl-2-oxopentanoate + Coenzyme A + Nicotinamide adenine dinucleotide ⇌ Carbon dioxide + Isovaleryl-CoA + Nicotinamide adenine dinucleotide - reduced  (cytoplasm)

12. Dihydroxy-acid dehydratase (2,3-dihydroxy-3-methylpentanoate) (DHAD2), EC 4.2.1.9
   (R)-2,3-Dihydroxy-3-methylpentanoate → 3-methyl-2-oxopentanoate + Water  (cytoplasm)
   Genes: PSTA_RS12235 or PSTA_RS16210

13. 3 hydroxyisobutyrate dehydrogenase (HIBD), EC 1.1.1.31
   3-hydroxy-2-methylpropanoate + Nicotinamide adenine dinucleotide → 2-methyl-3-oxopropanoate + proton + Nicotinamide adenine dinucleotide - reduced  (cytoplasm)
   Genes: PSTA_RS09255

14. 3-isopropylmalate dehydrogenase (EC 1.1.1.85) (IPMDr)
   3-Carboxy-2-hydroxy-4-methylpentanoate + Nicotinamide adenine dinucleotide ⇌ 3-Carboxy-4-methyl-2-oxopentanoate + proton + Nicotinamide adenine dinucleotide - reduced  (cytoplasm)
   Genes: PSTA_RS11455

15. 3-isopropylmalate dehydratase (IPPMIa), EC 4.2.1.33
   3-Carboxy-2-hydroxy-4-methylpentanoate ⇌ 2-Isopropylmaleate + Water  (cytoplasm)
   Genes: PSTA_RS19415 or PSTA_RS19420 or (PSTA_RS19420 and PSTA_RS19415)

16. 2-isopropylmalate hydratase (IPPMIb), EC 4.2.1.33
   2-Isopropylmaleate + Water ⇌ 3-Carboxy-3-hydroxy-4-methylpentanoate  (cytoplasm)
   Genes: PSTA_RS19415 or PSTA_RS19420 or (PSTA_RS19420 and PSTA_RS19415)

17. ketol-acid reductoisomerase (2,3-dihydroxy-3-methylbutanoate) (KARA1), EC 1.1.1.86
   (R)-2,3-Dihydroxy-3-methylbutanoate + Nicotinamide adenine dinucleotide phosphate ⇌ (S)-2-Acetolactate + proton + Nicotinamide adenine dinucleotide phosphate - reduced  (cytoplasm)
   Genes: PSTA_RS23100

18. 2-Acetolactate pyruvate-lyase (carboxylating) (ACLS_b), EC 2.2.1.6
   (S)-2-Acetolactate + Thiamine diphosphate ⇌ Hydroxy ethyl Thiamin diphosphate + Pyruvate  (cytoplasm)
   Genes: PSTA_RS08720 and PSTA_RS23095

19. (S)-2-Aceto-2-hydroxybutanoate pyruvate-lyase (carboxylating) (ACHBPL), EC 2.2.1.6
   2-Oxobutanoate + Hydroxy ethyl Thiamin diphosphate ⇌ (S)-2-Aceto-2-hydroxybutanoate + Thiamine diphosphate  (cytoplasm)
   Genes: PSTA_RS08720 and PSTA_RS23095

20. pyruvatethiamin diphosphate acetaldehydetransferase (ACLS_a), EC 2.2.1.6
   proton + Pyruvate + Thiamine diphosphate → Carbon dioxide + Hydroxy ethyl Thiamin diphosphate  (cytoplasm)
   Genes: PSTA_RS10645 or (PSTA_RS23095 and PSTA_RS08720) or PSTA_RS19195

21. Lipoamide synthase (LPAMS), EC 1.2.4.1
   S-Acetyldihydrolipoamide + Thiamine diphosphate → Hydroxy ethyl Thiamin diphosphate + lipoamide  (cytoplasm)
   Genes: PSTA_RS19195

22. (S)-2-Acetolactate isomerase (ALACI), EC 5.4.99.3, 1.1.1.86
   (S)-2-Acetolactate ⇌ 2-Oxo-3-hydroxyisovalerate  (cytoplasm)
   Genes: PSTA_RS23100

23. ketol-acid reductoisomerase (2,3-dihydroxy-3-methylbutanoate) (KARA3), EC 1.1.1.86
   (R)-2,3-Dihydroxy-3-methylbutanoate + Nicotinamide adenine dinucleotide phosphate ⇌ 2-Oxo-3-hydroxyisovalerate + proton + Nicotinamide adenine dinucleotide phosphate - reduced  (cytoplasm)
   Genes: PSTA_RS23100

24. 2-Methylacetyl-CoA thiolase (MACCOAT), EC 2.3.1.16
   2-methylacetoacetyl-CoA(4-) + Coenzyme A → Acetyl-CoA + Propanoyl-CoA  (cytoplasm)
   Genes: PSTA_RS09260 or PSTA_RS12025

25. Methylcrotonyl-CoA carboxylase (MCCCr), EC 6.4.1.4
   3-methylbut-2-enoyl-CoA(4-) + ATP + Bicarbonate ⇌ trans-3-methylglutaconyl-CoA(5-) + ADP + proton + hydrogenphosphate  (cytoplasm)
   Genes: PSTA_RS00465 and unknown gene